NAD(+) biosynthesis in Chryseobacterium piperi

Class: Cofactor biosynthesis. Proteins placed by automatic annotation (unreviewed entries).

Sub-pathway: iminoaspartate from L-aspartate (oxidase route)
Step 1 of 1: L-aspartate oxidase (EC 1.4.3.16). Genes: IQ37_00525 (A0A086BMY5)
  L-aspartate + O2 = iminosuccinate + H2O2 [RHEA:25876]

Sub-pathway: nicotinate D-ribonucleotide from nicotinate
Step 1 of 1: nicotinate phosphoribosyltransferase (EC 6.3.4.21). Genes: pncB (IQ37_10640, A0A086BEZ4)
  5-phospho-alpha-D-ribose 1-diphosphate + nicotinate + ATP + H2O = nicotinate beta-D-ribonucleotide + ADP + phosphate + diphosphate [RHEA:36163]

Sub-pathway: deamido-NAD(+) from nicotinate D-ribonucleotide
Step 1 of 1: nicotinate-nucleotide adenylyltransferase (EC 2.7.7.18). Genes: nadD (IQ37_10930, A0A086BF50)
  nicotinate beta-D-ribonucleotide + ATP + H(+) = deamido-NAD(+) + diphosphate [RHEA:22860]

Sub-pathway: NAD(+) from deamido-NAD(+) (ammonia route)
Step 1 of 1: NAD(+) synthase (EC 6.3.1.5). Genes: IQ37_16745 (A0A086AN91)
  deamido-NAD(+) + NH4(+) + ATP = AMP + diphosphate + NAD(+) + H(+) [RHEA:21188]

Sub-pathway: quinolinate from iminoaspartate
Step 1 of 1: quinolinate synthase (EC 2.5.1.72). Genes: nadA (IQ37_14135, A0A086B4A0)
  iminosuccinate + dihydroxyacetone phosphate = quinolinate + phosphate + 2 H2O + H(+) [RHEA:25888]

Not placed at a step:
Other members. Genes: IQ37_00530 (A0A086BMY6)
